L-cysteine biosynthesis in Cohnella herbarum

Class: Amino-acid biosynthesis. Proteins placed by automatic annotation (unreviewed entries).

Sub-pathway: L-cysteine from L-serine
Step 1 of 2: serine O-acetyltransferase (EC 2.3.1.30). Genes: cysE (HH215_19315, A0A7Z2VSB3), HH215_31185 (A0A7Z2ZPB7)
  L-serine + acetyl-CoA = O-acetyl-L-serine + CoA [RHEA:24560]
Step 2 of 2: cysteine synthase (EC 2.5.1.47). Genes: cysK (HH215_23675, A0A7Z2VMN4), cysK (HH215_05370, A0A7Z2ZKB5), cysK (HH215_33180, A0A7Z2ZQ37)
  O-acetyl-L-serine + hydrogen sulfide = L-cysteine + acetate [RHEA:14829]
